Pentose phosphate pathway in Micromonospora globispora

Class: Carbohydrate degradation. Proteins placed by automatic annotation (unreviewed entries).

Sub-pathway: D-glyceraldehyde 3-phosphate and beta-D-fructose 6-phosphate from D-ribose 5-phosphate and D-xylulose 5-phosphate (non-oxidative stage)
Step 2 of 3: transaldolase (EC 2.2.1.2). Genes: tal (DLJ46_08575, A0A317KCH1)
  D-sedoheptulose 7-phosphate + D-glyceraldehyde 3-phosphate = D-erythrose 4-phosphate + beta-D-fructose 6-phosphate [RHEA:17053]

Sub-pathway: D-ribulose 5-phosphate from D-glucose 6-phosphate (oxidative stage)
Step 1 of 3: glucose-6-phosphate dehydrogenase (NADP(+)) (EC 1.1.1.49); glucose-6-phosphate dehydrogenase [NAD(P)(+)] (EC 1.1.1.363). Genes: zwf (DLJ46_08565, A0A317K9A1)
  D-glucose 6-phosphate + NADP(+) = 6-phospho-D-glucono-1,5-lactone + NADPH + H(+) [RHEA:15841]
Step 2 of 3: 6-phosphogluconolactonase (EC 3.1.1.31). Genes: pgl (DLJ46_08555, A0A317KE53)
  6-phospho-D-glucono-1,5-lactone + H2O = 6-phospho-D-gluconate + H(+) [RHEA:12556]
Step 3 of 3: phosphogluconate dehydrogenase (NADP(+)-dependent, decarboxylating) (EC 1.1.1.44). Genes: DLJ46_05940 (A0A317KBU9)
  6-phospho-D-gluconate + NADP(+) = D-ribulose 5-phosphate + CO2 + NADPH [RHEA:10116]
